Organism: Helcobacillus massiliensis UMB10441, genome GCF_033106145.1 (Actinomycetota); 10 of 14 orthologous groups of one pathway present.

- GlnS, Glutamyl-tRNA synthetase (COG0008; EC 6.1.1.17): R3I40_RS03510 (WP_285262074.1, 507 aa), R3I40_RS10780 (WP_285261744.1, 360 aa)
- HemA, Glutamyl-tRNA reductase (COG0373; EC 1.2.1.70): R3I40_RS00110 (WP_285262322.1, 448 aa)
- HemL, Glutamate-1-semialdehyde aminotransferase (COG0001; EC 5.4.3.8): R3I40_RS00070 (WP_285262341.1, 427 aa)
- HemB, Delta-aminolevulinic acid dehydratase (porphobilinogen synthase) (COG0113; EC 4.2.1.24): R3I40_RS00075 (WP_183376086.1, 331 aa)
- HemC, Porphobilinogen deaminase (COG0181; EC 2.5.1.61): R3I40_RS00085 (WP_285262326.1, 300 aa)
- HemD, Uroporphyrinogen-III synthase (COG1587; EC 4.2.1.75): R3I40_RS00080 (WP_285262327.1, 255 aa), R3I40_RS05655 (WP_285262380.1, 311 aa)
- HemE, Uroporphyrinogen-III decarboxylase (COG0407; EC 4.1.1.37): R3I40_RS00105 (WP_239375439.1, 363 aa)
- HemN, Coproporphyrinogen III oxidase, SAM-dependent (COG0635; EC 1.3.98.3): R3I40_RS05545 (WP_239374603.1, 396 aa)
- HemY, Protoporphyrinogen IX oxidase (COG1232; EC 1.3.3.4): R3I40_RS00100 (WP_285262323.1, 515 aa)
- HemH, Protoheme ferro-lyase (ferrochelatase) (COG0276; EC 4.99.1.1): R3I40_RS00090 (WP_285262325.1, 387 aa)
Not found in this genome: HemF (COG0408), FldA (COG0716), HemJ (COG1981), CysG2 (COG1648)

Pathway or system: Heme biosynthesis.
